Organism: Comamonas suwonensis. Proteins placed by automatic annotation (unreviewed entries).

Member: gamma-glutamyltransferase (EC 2.3.2.2); glutathione gamma-glutamate hydrolase (EC 3.4.19.13). Genes: ggt (HF327_017760, A0A843BEV8)
  an N-terminal (5-L-glutamyl)-[peptide] + an alpha-amino acid = 5-L-glutamyl amino acid + an N-terminal L-alpha-aminoacyl-[peptide] [RHEA:23904]
  glutathione + H2O = L-cysteinylglycine + L-glutamate [RHEA:28807]
  an S-substituted glutathione + H2O = an S-substituted L-cysteinylglycine + L-glutamate [RHEA:59468]

Pathway: glutathione metabolism (sulfur metabolism) in Comamonas suwonensis.
